African trypanosomiasis - Tachyglossus aculeatus (Australian echidna)
KEGG pathway tacu05143
Organism: Tachyglossus aculeatus (Australian echidna) (Eukaryotes > Animals > Mammals > Monotremata)
The steps and any description are KEGG's general ones. This genome's genes are matched to them by orthology.
Only part of this genome's gene assignments is listed here.
Class: Human Diseases > Infectious disease: parasitic

Interactions and regulation (reference wiring, genes placed by orthology)
  Key: -> activation, -| inhibition, => induced expression, =| repressed expression, --- binding, -+- dissociation, ..> indirect effect, -/- lost interaction, ... state change.
  TNF => VCAM1; SELE; ICAM1
  FASLG -> FAS (binding/association)
  TLR9 -> MYD88
  THOP1 -| KNG1
  IFNG => ICAM1; IDO2/119928918 [IDO]
  F2RL1 -> GNAQ
  GNAQ -> PLCB2 group (PLCB2, PLCB1, PLCB4, PLCB3) (indirect effect)
  PLCB2 group -> PRKCA/PRKCB/PRKCG (indirect effect) via Calcium cation

Genes
  IDO2 (119928289): indoleamine 2,3-dioxygenase [K00463; EC 1.13.11.52]
  119928918: indoleamine 2,3-dioxygenase [K00463; EC 1.13.11.52]
  THOP1 (119919678): thimet oligopeptidase [K01392; EC 3.4.24.15]
  PRKCA (119937530): classical protein kinase C alpha type [K02677; EC 2.7.11.13]
  TNF (119947339): tumor necrosis factor superfamily, member 2 [K03156]
  KNG1 (119933256): kininogen [K03898]
  F2RL1 (119944664): coagulation factor II (thrombin) receptor-like 1 [K04234]
  FASLG (119938602): tumor necrosis factor ligand superfamily member 6 [K04389]
  FAS (119925640): tumor necrosis factor receptor superfamily member 6 [K04390]
  119934295: interleukin 1 beta [K04519]
  GNAQ (119947837): guanine nucleotide-binding protein G(q) subunit alpha [K04634]
  IFNG (119936702): interferon gamma [K04687]
  MYD88 (119936248): myeloid differentiation primary response protein MyD88 [K04729]
  IL6 (119922828): interleukin 6 [K05405]
  IL12A (119930961): interleukin 12A [K05406]
  IL12B (119949842): interleukin 12B [K05425]
  IL10 (119930891): interleukin 10 [K05443]
  IL18 (119934745): interleukin 18 [K05482]
  PLCB2 (119920804): phosphatidylinositol phospholipase C, beta [K05858; EC 3.1.4.11]
  PLCB1 (119932112): phosphatidylinositol phospholipase C, beta [K05858; EC 3.1.4.11]
  PLCB4 (119932274): phosphatidylinositol phospholipase C, beta [K05858; EC 3.1.4.11]
  PLCB3 (119943647): phosphatidylinositol phospholipase C, beta [K05858; EC 3.1.4.11]
  LAMA4 (119940734): laminin, alpha 4 [K06241]
  ICAM1 (119949687): intercellular adhesion molecule 1 [K06490]
  SELE (119938543): selectin, endothelial cell [K06494]
  VCAM1 (119927248): vascular cell adhesion molecule 1 [K06527]
  119936578: immunoglobulin gamma-1 heavy chain-like [K06856]
  119950161: uncharacterized protein LOC119950161 [K06856]
  APOA1 (119935224): apolipoprotein A-I [K08757]
  TLR9 (119949155): toll-like receptor 9 [K10161]
  NPPB (119928642): natriuretic peptide A [K12334]
  NPPA (119928714): natriuretic peptide A [K12334]
  119942812: hemoglobin subunit beta [K13823]
  PRKCB (119941816): classical protein kinase C beta type [K19662; EC 2.7.11.13]
  PRKCG (119933556): classical protein kinase C gamma type [K19663; EC 2.7.11.13]
